protein > degradation > ubiquitin > E3 > RING;protein > synthesis > ribosome biogenesis > pre-rRNA processing and modifications
Chlamydomonas reinhardtii, MapMan bin assignment (MapMan 3, JGI v5.5)

Parent bin: protein > degradation > ubiquitin > E3 > RING;protein > synthesis > ribosome biogenesis
Child terms with annotated genes: protein > degradation > ubiquitin > E3 > RING;protein > synthesis > ribosome biogenesis > pre-rRNA processing and modifications > misc;protein (1)

protein > degradation > ubiquitin > E3 > RING;protein > synthesis > ribosome biogenesis > pre-rRNA processing and modifications > misc;protein (1):
CHLRE_01g017500v5
